Organism: Cupidesulfovibrio liaohensis KPS, genome GCF_031326125.1 (Thermodesulfobacteriota); 3 of 5 orthologous groups of one pathway present.

- XapA, Purine nucleoside phosphorylase (COG0005; EC 2.4.2.1): KPS_RS05055 (WP_309542342.1, 278 aa)
- Apt, Adenine/guanine phosphoribosyltransferases (COG0503; EC 2.4.2.7): KPS_RS17350 (WP_309541362.1, 163 aa)
- HptA, Hypoxanthine-guanine phosphoribosyltransferase (COG0634; EC 2.4.2.8): KPS_RS02945 (WP_309541963.1, 179 aa)
Not found in this genome: DeoD (COG0813), Hpt1 (COG2236)

Pathway or system: Purine salvage.
